# Phosphatidylinositol signaling system - Delphinus delphis (saddleback dolphin)
KEGG pathway ddp04070
Organism: Delphinus delphis (saddleback dolphin) (Eukaryotes > Animals > Mammals > Artiodactyla)
Projected from a reference pathway through KEGG orthologs, so not all of it need apply to this organism.
Class: Environmental Information Processing > Signal transduction

[Reactions]
* 1D-myo-Inositol 3-phosphate => myo-Inositol. 1D-myo-Inositol 3-phosphate + H2O <=> myo-Inositol + Orthophosphate (R01187, EC 3.1.3.25). Catalysed by myo-inositol-1(or 4)-monophosphatase: IMPA1 (132413088), IMPA2 (132436127).
* myo-Inositol + CDP-diacylglycerol => 1-Phosphatidyl-D-myo-inositol. CDP-diacylglycerol + myo-Inositol <=> CMP + 1-Phosphatidyl-D-myo-inositol (R01802, EC 2.7.8.11). Catalysed by CDP-diacylglycerol--inositol 3-phosphatidyltransferase: CDIPT (132438140).
* 1-Phosphatidyl-D-myo-inositol => 1,2-Diacyl-sn-glycerol + Inositol 1-phosphate. 1-Phosphatidyl-D-myo-inositol + H2O <=> Inositol 1-phosphate + 1,2-Diacyl-sn-glycerol (R03332, EC 3.1.4.11). Catalysed by phosphatidylinositol phospholipase C, gamma-1: PLCG1 (132437548); phosphatidylinositol phospholipase C, delta: PLCD3 (132414926), PLCD4 (132428365), PLCD1 (132432154); phosphatidylinositol phospholipase C, beta: PLCB2 (132420504), PLCB3 (132430028), PLCB1 (132437790), PLCB4 (132437791); phosphatidylinositol phospholipase C, gamma-2: PLCG2 (132415852); phosphatidylinositol phospholipase C, epsilon: PLCE1 (132439783); phosphatidylinositol phospholipase C, zeta: PLCZ1 (132434455).
* Inositol 1-phosphate => myo-Inositol. Inositol 1-phosphate + H2O <=> myo-Inositol + Orthophosphate (R01185, EC 3.1.3.25). Catalysed by myo-inositol-1(or 4)-monophosphatase: IMPA1, IMPA2.
* 1,2-Diacyl-sn-glycerol => Phosphatidate. ATP + 1,2-Diacyl-sn-glycerol <=> ADP + Phosphatidate (R02240, EC 2.7.1.107). Catalysed by diacylglycerol kinase (ATP): DGKH (132413502), DGKE (132414171), DGKK (132418359), DGKG (132424852), DGKQ (132426227), DGKD (132428289), DGKZ (132429897), DGKI (132430779), DGKB (132431007), DGKA (132434583).
* Phosphatidate => CDP-diacylglycerol. CTP + Phosphatidate <=> Diphosphate + CDP-diacylglycerol (R01799, EC 2.7.7.41). Catalysed by phosphatidate cytidylyltransferase: CDS1 (132425358), CDS2 (132437777).
* 1-Phosphatidyl-D-myo-inositol => 1-Phosphatidyl-1D-myo-inositol 4-phosphate. ATP + 1-Phosphatidyl-D-myo-inositol <=> ADP + 1-Phosphatidyl-1D-myo-inositol 4-phosphate (R03361, EC 2.7.1.67). Catalysed by phosphatidylinositol 4-kinase A: PI4KA (132436067); phosphatidylinositol 4-kinase type 2: PI4K2B (132426041), PI4K2A (132439739); phosphatidylinositol 4-kinase B: PI4KB (132436814).
* 1-Phosphatidyl-1D-myo-inositol 4-phosphate => 1-Phosphatidyl-D-myo-inositol 4,5-bisphosphate. ATP + 1-Phosphatidyl-1D-myo-inositol 4-phosphate <=> ADP + 1-Phosphatidyl-D-myo-inositol 4,5-bisphosphate (R03469, EC 2.7.1.68). Catalysed by 1-phosphatidylinositol-4-phosphate 5-kinase: PIP5K1C (132422602), PIP5K1B (132427319), PIP5K1A (132436786).
* 1-Phosphatidyl-D-myo-inositol 4,5-bisphosphate => D-myo-Inositol 1,4,5-trisphosphate + 1,2-Diacyl-sn-glycerol. 1-Phosphatidyl-D-myo-inositol 4,5-bisphosphate + H2O <=> D-myo-Inositol 1,4,5-trisphosphate + 1,2-Diacyl-sn-glycerol (R03435, EC 3.1.4.11). Catalysed by phosphatidylinositol phospholipase C, gamma-1: PLCG1; phosphatidylinositol phospholipase C, delta: PLCD3, PLCD4, PLCD1; phosphatidylinositol phospholipase C, beta: PLCB2, PLCB3, PLCB1, PLCB4; phosphatidylinositol phospholipase C, gamma-2: PLCG2; phosphatidylinositol phospholipase C, epsilon: PLCE1; phosphatidylinositol phospholipase C, zeta: PLCZ1.
* D-myo-Inositol 1,4,5-trisphosphate => 1D-myo-Inositol 1,4-bisphosphate. D-myo-Inositol 1,4,5-trisphosphate + H2O <=> 1D-myo-Inositol 1,4-bisphosphate + Orthophosphate (R03394, EC 3.1.3.56). Catalysed by inositol polyphosphate 5-phosphatase INPP5A: INPP5A (132439512).
* 1D-myo-Inositol 1,4-bisphosphate => myo-Inositol 4-phosphate. 1D-myo-Inositol 1,3,4-trisphosphate + H2O <=> D-myo-Inositol 3,4-bisphosphate + Orthophosphate (R03427, EC 3.1.3.57). Catalysed by inositol polyphosphate 1-phosphatase: INPP1 (132428489).
* myo-Inositol 4-phosphate => myo-Inositol. myo-Inositol 4-phosphate + H2O <=> myo-Inositol + Orthophosphate (R01186, EC 3.1.3.25). Catalysed by myo-inositol-1(or 4)-monophosphatase: IMPA1, IMPA2.
* D-myo-Inositol 1,4,5-trisphosphate => 1D-myo-Inositol 1,3,4,5-tetrakisphosphate. ATP + D-myo-Inositol 1,4,5-trisphosphate <=> ADP + 1D-myo-Inositol 1,3,4,5-tetrakisphosphate (R03433, EC 2.7.1.127). Catalysed by 1D-myo-inositol-triphosphate 3-kinase: ITPKB (132414633), ITPKC (132415908), ITPKA (132419667).
* 1D-myo-Inositol 1,3,4,5-tetrakisphosphate => 1D-myo-Inositol 1,3,4-trisphosphate. 1D-myo-Inositol 1,3,4,5-tetrakisphosphate + H2O <=> 1D-myo-Inositol 1,3,4-trisphosphate + Orthophosphate (R03430, EC 3.1.3.56). Catalysed by inositol polyphosphate 5-phosphatase INPP5A: INPP5A.
* 1D-myo-Inositol 1,3,4-trisphosphate => D-myo-Inositol 3,4-bisphosphate. 1D-myo-Inositol 1,4-bisphosphate + H2O <=> myo-Inositol 4-phosphate + Orthophosphate (R03393, EC 3.1.3.57). Catalysed by inositol polyphosphate 1-phosphatase: INPP1.
* 1D-myo-Inositol 1,3,4-trisphosphate => 1D-myo-Inositol 1,3,4,6-tetrakisphosphate. ATP + 1D-myo-Inositol 1,3,4-trisphosphate <=> ADP + 1D-myo-Inositol 1,3,4,6-tetrakisphosphate (R03429, EC 2.7.1.159). Catalysed by inositol-1,3,4-trisphosphate 5/6-kinase / inositol-tetrakisphosphate 1-kinase: ITPK1 (132420034).
* 1D-myo-Inositol 1,3,4,6-tetrakisphosphate => 1D-myo-Inositol 1,3,4,5,6-pentakisphosphate. ATP + 1D-myo-Inositol 1,3,4,6-tetrakisphosphate <=> ADP + 1D-myo-Inositol 1,3,4,5,6-pentakisphosphate (R03478, EC 2.7.1.140). Catalysed by inositol-polyphosphate multikinase: IPMK (132439847).
* 1D-myo-Inositol 1,3,4,5,6-pentakisphosphate => Phytic acid. Phytic acid + ADP <=> 1D-myo-Inositol 1,3,4,5,6-pentakisphosphate + ATP (R05202, EC 2.7.1.158). Catalysed by inositol-pentakisphosphate 2-kinase: IPPK (132427502).
* Phytic acid => 1-Diphosinositol pentakisphosphate. ATP + Phytic acid <=> ADP + 1-Diphosinositol pentakisphosphate (R05799, EC 2.7.4.24). Catalysed by inositol-hexakisphosphate/diphosphoinositol-pentakisphosphate 1-kinase: PPIP5K1 (132420570), PPIP5K2 (132423388).
* 1-Diphosinositol pentakisphosphate => 1D-myo-Inositol 1,5-bis(diphosphate) 2,3,4,6-tetrakisphosphate. ATP + 1-Diphosinositol pentakisphosphate <=> ADP + 1D-myo-Inositol 1,5-bis(diphosphate) 2,3,4,6-tetrakisphosphate (R10548, EC 2.7.4.21). Catalysed by inositol-hexakisphosphate 5-kinase: IP6K3 (132432083), IP6K2 (132432271), IP6K1 (132432302).
* Phytic acid => 5-PP-InsP5. ATP + Phytic acid <=> ADP + 5-PP-InsP5 (R09087, EC 2.7.4.21). Catalysed by inositol-hexakisphosphate 5-kinase: IP6K3, IP6K2, IP6K1.
* 5-PP-InsP5 => 1D-myo-Inositol 1,5-bis(diphosphate) 2,3,4,6-tetrakisphosphate. ATP + 5-PP-InsP5 <=> ADP + 1D-myo-Inositol 1,5-bis(diphosphate) 2,3,4,6-tetrakisphosphate (R08964, EC 2.7.4.24). Catalysed by inositol-hexakisphosphate/diphosphoinositol-pentakisphosphate 1-kinase: PPIP5K1, PPIP5K2.
* 1D-myo-Inositol 1,3,4-trisphosphate => D-myo-Inositol 1,3-bisphosphate. 1D-myo-Inositol 1,3,4-trisphosphate + H2O <=> D-myo-Inositol 1,3-bisphosphate + Orthophosphate (R10950, EC 3.1.3.66). Catalysed by inositol polyphosphate-4-phosphatase: INPP4B (132425789), INPP4A (132435202).
* D-myo-Inositol 1,3-bisphosphate => Inositol 1-phosphate. D-myo-Inositol 1,3-bisphosphate + H2O <=> Inositol 1-phosphate + Orthophosphate (R03330, EC 3.1.3.64). Catalysed by myotubularin: MTM1 (132418740).
* 1D-myo-Inositol 1,3,4,5-tetrakisphosphate => 1D-myo-Inositol 1,3,4,5,6-pentakisphosphate. ATP + 1D-myo-Inositol 1,3,4,5-tetrakisphosphate <=> ADP + 1D-myo-Inositol 1,3,4,5,6-pentakisphosphate (R10953, EC 2.7.1.151). Catalysed by inositol-polyphosphate multikinase: IPMK.
* D-myo-Inositol 1,4,5-trisphosphate => 1D-myo-Inositol 1,4,5,6-tetrakisphosphate. ATP + D-myo-Inositol 1,4,5-trisphosphate <=> ADP + 1D-myo-Inositol 1,4,5,6-tetrakisphosphate (R05800, EC 2.7.1.151). Catalysed by inositol-polyphosphate multikinase: IPMK.
* 1D-myo-Inositol 1,4,5,6-tetrakisphosphate => 1D-myo-Inositol 1,3,4,5,6-pentakisphosphate. ATP + 1D-myo-Inositol 1,4,5,6-tetrakisphosphate <=> ADP + 1D-myo-Inositol 1,3,4,5,6-pentakisphosphate (R05801, EC 2.7.1.151). Catalysed by inositol-polyphosphate multikinase: IPMK.
* 1-Phosphatidyl-D-myo-inositol 4,5-bisphosphate => 1-Phosphatidyl-1D-myo-inositol 4-phosphate. 1-Phosphatidyl-D-myo-inositol 4,5-bisphosphate + H2O <=> 1-Phosphatidyl-1D-myo-inositol 4-phosphate + Orthophosphate (R04404, EC 3.1.3.36). Catalysed by inositol polyphosphate 5-phosphatase INPP5B/F: OCRL (132418838), INPP5B (132430262); inositol polyphosphate 5-phosphatase INPP5E: INPP5E (132426922); synaptojanin: SYNJ1 (132424585), SYNJ2 (132436821).
* 1-Phosphatidyl-1D-myo-inositol 4-phosphate => 1-Phosphatidyl-1D-myo-inositol 3,4-bisphosphate. ATP + 1-Phosphatidyl-1D-myo-inositol 4-phosphate <=> ADP + 1-Phosphatidyl-1D-myo-inositol 3,4-bisphosphate (R05795, EC 2.7.1.154). Catalysed by phosphatidylinositol-4-phosphate 3-kinase: PIK3C2B (132413898), PIK3C2A (132429804), PIK3C2G (132433524); phosphoinositide-3-kinase regulatory subunit alpha/beta/delta: PIK3R3 (132420358), PIK3R2 (132422912), PIK3R1 (132423528).
* 1-Phosphatidyl-1D-myo-inositol 3,4-bisphosphate => 1-Phosphatidyl-1D-myo-inositol 3-phosphate. D-myo-Inositol 3,4-bisphosphate + H2O <=> 1D-myo-Inositol 3-phosphate + Orthophosphate (R04372, EC 3.1.3.66). Catalysed by inositol polyphosphate-4-phosphatase: INPP4B, INPP4A.
* 1-Phosphatidyl-1D-myo-inositol 3-phosphate => 1-Phosphatidyl-D-myo-inositol. 1-Phosphatidyl-1D-myo-inositol 3-phosphate + H2O <=> 1-Phosphatidyl-D-myo-inositol + Orthophosphate (R03363, EC 3.1.3.64, 3.1.3.67). Catalysed by myotubularin: MTM1; phosphatidylinositol-3,4,5-trisphosphate 3-phosphatase and dual-specificity protein phosphatase PTEN: PTEN (132439179).
* 1-Phosphatidyl-D-myo-inositol => 1-Phosphatidyl-1D-myo-inositol 3-phosphate. ATP + 1-Phosphatidyl-D-myo-inositol <=> ADP + 1-Phosphatidyl-1D-myo-inositol 3-phosphate (R03362, EC 2.7.1.137, 2.7.1.154). Catalysed by phosphatidylinositol 3-kinase: PIK3C3 (132436251); phosphatidylinositol-4-phosphate 3-kinase: PIK3C2B, PIK3C2A, PIK3C2G; phosphoinositide-3-kinase regulatory subunit alpha/beta/delta: PIK3R3, PIK3R2, PIK3R1.
* 1-Phosphatidyl-1D-myo-inositol 3-phosphate => 1-Phosphatidyl-1D-myo-inositol 3,5-bisphosphate. ATP + 1-Phosphatidyl-1D-myo-inositol 3-phosphate <=> ADP + 1-Phosphatidyl-1D-myo-inositol 3,5-bisphosphate (R05802, EC 2.7.1.150). Catalysed by 1-phosphatidylinositol-3-phosphate 5-kinase: 132428398.
* 1-Phosphatidyl-1D-myo-inositol 3,5-bisphosphate => 1-Phosphatidyl-1D-myo-inositol 5-phosphate. 1-Phosphatidyl-1D-myo-inositol 3,5-bisphosphate + H2O <=> 1-Phosphatidyl-1D-myo-inositol 5-phosphate + Orthophosphate (R10928, EC 3.1.3.95). Catalysed by myotubularin: MTM1; myotubularin-related protein 1/2: MTMR1 (132418477), MTMR2 (132429588); myotubularin-related protein 3/4: MTMR4 (132414424), MTMR3 (132435992); myotubularin-related protein 6/7/8: MTMR6 (132413650), MTMR7 (132417575), MTMR8 (132418725); myotubularin-related protein 14: MTMR14 (132432487).
* 1-Phosphatidyl-1D-myo-inositol 5-phosphate => 1-Phosphatidyl-D-myo-inositol 4,5-bisphosphate. ATP + 1-Phosphatidyl-1D-myo-inositol 5-phosphate <=> ADP + 1-Phosphatidyl-D-myo-inositol 4,5-bisphosphate (R05803, EC 2.7.1.149). Catalysed by 1-phosphatidylinositol-5-phosphate 4-kinase: PIP4K2B (132414622), PIP4K2A (132421078), PIP4K2C (132433820).
* 1-Phosphatidyl-D-myo-inositol 4,5-bisphosphate => Phosphatidylinositol-3,4,5-trisphosphate. ATP + 1-Phosphatidyl-D-myo-inositol 4,5-bisphosphate <=> ADP + Phosphatidylinositol-3,4,5-trisphosphate (R04545, EC 2.7.1.153). Catalysed by phosphatidylinositol-4,5-bisphosphate 3-kinase catalytic subunit alpha/beta/delta: PIK3CA (132424916), PIK3CB (132425021), PIK3CD (132426919); phosphoinositide-3-kinase regulatory subunit alpha/beta/delta: PIK3R3, PIK3R2, PIK3R1.
* Phosphatidylinositol-3,4,5-trisphosphate => 1-Phosphatidyl-D-myo-inositol 4,5-bisphosphate. Phosphatidylinositol-3,4,5-trisphosphate + H2O <=> 1-Phosphatidyl-D-myo-inositol 4,5-bisphosphate + Orthophosphate (R04513, EC 3.1.3.67). Catalysed by phosphatidylinositol-3,4,5-trisphosphate 3-phosphatase and dual-specificity protein phosphatase PTEN: PTEN.
* 1-Phosphatidyl-D-myo-inositol 4,5-bisphosphate => 1-Phosphatidyl-1D-myo-inositol 5-phosphate. 1-Phosphatidyl-D-myo-inositol 4,5-bisphosphate + H2O <=> 1-Phosphatidyl-1D-myo-inositol 5-phosphate + Orthophosphate (R08981, EC 3.1.3.78). Catalysed by phosphatidylinositol-4,5-bisphosphate 4-phosphatase: PIP4P1 (132419634), 132437174, PIP4P2 (132440242).
* Phosphatidylinositol-3,4,5-trisphosphate => 1-Phosphatidyl-1D-myo-inositol 3,4-bisphosphate. Phosphatidylinositol-3,4,5-trisphosphate + H2O <=> 1-Phosphatidyl-1D-myo-inositol 3,4-bisphosphate + Orthophosphate (R09827, EC 3.1.3.36, 3.1.3.86). Catalysed by inositol polyphosphate 5-phosphatase INPP5B/F: OCRL, INPP5B; phosphatidylinositol-3,4,5-trisphosphate 5-phosphatase 1: INPP5D (132428294); phosphatidylinositol-3,4,5-trisphosphate 5-phosphatase 2: INPPL1 (132429705); inositol polyphosphate 5-phosphatase INPP5E: INPP5E; synaptojanin: SYNJ1, SYNJ2.
* 1-Phosphatidyl-1D-myo-inositol 3,4-bisphosphate => 1-Phosphatidyl-1D-myo-inositol 4-phosphate. 1-Phosphatidyl-1D-myo-inositol 3,4-bisphosphate + H2O <=> 1-Phosphatidyl-1D-myo-inositol 4-phosphate + Orthophosphate (R06875, EC 3.1.3.64). Catalysed by myotubularin: MTM1.
* 1-Phosphatidyl-1D-myo-inositol 4-phosphate => 1,2-Diacyl-sn-glycerol + 1D-myo-Inositol 1,4-bisphosphate. 1-Phosphatidyl-1D-myo-inositol 4-phosphate + H2O <=> 1D-myo-Inositol 1,4-bisphosphate + 1,2-Diacyl-sn-glycerol (R10952, EC 3.1.4.11). Catalysed by phosphatidylinositol phospholipase C, gamma-1: PLCG1; phosphatidylinositol phospholipase C, delta: PLCD3, PLCD4, PLCD1; phosphatidylinositol phospholipase C, beta: PLCB2, PLCB3, PLCB1, PLCB4; phosphatidylinositol phospholipase C, gamma-2: PLCG2; phosphatidylinositol phospholipase C, epsilon: PLCE1; phosphatidylinositol phospholipase C, zeta: PLCZ1.
* 1-Phosphatidyl-1D-myo-inositol 4-phosphate => 1-Phosphatidyl-D-myo-inositol. 1-Phosphatidyl-1D-myo-inositol 4-phosphate + H2O <=> 1-Phosphatidyl-D-myo-inositol + Orthophosphate (R11680, EC 3.1.3.-). Catalysed by phosphatidylinositol 4-phosphatase: SACM1L (132432231); phosphatidylinositol 4-phosphatase: INPP5F (132439568).
* 1-Phosphatidyl-D-myo-inositol => 1-Phosphatidyl-1D-myo-inositol 5-phosphate. ATP + 1-Phosphatidyl-D-myo-inositol <=> ADP + 1-Phosphatidyl-1D-myo-inositol 5-phosphate (R10951, EC 2.7.1.150). Catalysed by 1-phosphatidylinositol-3-phosphate 5-kinase: 132428398.

[Other genes on the map]
* CALM3 (132416799): (RefSeq) calmodulin-3 [K02183]
* 132418959: calmodulin-like [K02183]
* 132419870: calmodulin-like [K02183]
* CALM1 (132420053): (RefSeq) calmodulin-1 [K02183]
* 132431738: calmodulin-1-like [K02183]
* CALML6 (132434171): (RefSeq) calmodulin-like protein 6 [K02183]
* CALM2 (132434924): (RefSeq) calmodulin-2 [K02183]
* 132440234: calmodulin-1-like [K02183]
* PRKCA (132414178): (RefSeq) protein kinase C alpha type [K02677; EC 2.7.11.13]
* ITPR1 (132432469): inositol 1,4,5-triphosphate receptor type 1 [K04958]
* ITPR2 (132433561): inositol 1,4,5-triphosphate receptor type 2 [K04959]
* BPNT2 (132440447): (RefSeq) Golgi-resident adenosine 3',5'-bisphosphate 3'-phosphatase isoform X1 [K15759; EC 3.1.3.7]
* PRKCB (132438084): (RefSeq) protein kinase C beta type isoform X1 [K19662; EC 2.7.11.13]
* PRKCG (132416660): (RefSeq) protein kinase C gamma type [K19663; EC 2.7.11.13]
